Organism: Brachypodium stacei
Source: PlantRegMap
Method: promoter motif matches that lie in conserved elements or pass the FunTFBS conservation filter

Targets with a functional binding site (FunTFBS) (16):
Brast02G014200, Brast02G320700, Brast04G028600, Brast04G064800, Brast04G073000, Brast04G122900, Brast04G325500, Brast06G031600, Brast06G075500, Brast06G175700, Brast08G025600, Brast08G226700, Brast08G226800, Brast09G084900, Brast09G085000, Brast10G083000

Targets with a motif in a conserved element (54):
Brast01G065900, Brast01G085300, Brast01G090900, Brast01G102800, Brast01G108000, Brast01G113500, Brast01G120200, Brast01G123700, Brast01G148600, Brast01G155400, Brast01G172700, Brast01G255900, Brast01G347500, Brast01G354800, Brast01G406900, Brast01G407000, Brast02G046200, Brast02G084500, Brast02G092600, Brast02G137500, Brast02G143600, Brast02G144900, Brast02G176100, Brast02G283300, Brast02G297100,
Brast02G370300, Brast02G370400, Brast04G043400, Brast04G046100, Brast04G047300, Brast04G055200, Brast04G066100, Brast04G083500, Brast04G102200, Brast04G174700, Brast04G176500, Brast04G229300, Brast04G260900, Brast04G329000, Brast04G339400, Brast05G222500, Brast06G051900, Brast06G163200, Brast06G192900, Brast07G089800, Brast07G094000, Brast07G110100, Brast07G146900, Brast07G179700, Brast09G068100,
Brast09G087800, Brast09G096700, Brast09G097900, Brast10G124400

Regulon: Brast06G077600 targets
